L-proline degradation into L-glutamate in Sitophilus oryzae

Class: Amino-acid degradation. Proteins placed by automatic annotation (unreviewed entries).

Sub-pathway: L-glutamate from L-proline
Step 2 of 2: L-glutamate gamma-semialdehyde dehydrogenase (EC 1.2.1.88). Genes: LOC115883348 (A0A6J2Y2R9)
  L-glutamate 5-semialdehyde + NAD(+) + H2O = L-glutamate + NADH + 2 H(+) [RHEA:30235]
